# Vesicle trafficking > exocytic trafficking > Exocyst complex > component SEC5

Organism: Phyllostachys edulis
Source: MapMan bin assignment (PLAZA 5.0)

Genes assigned to this bin (5):
PH02Gene31289, PH02Gene01299, PH02Gene35424, PH02Gene14571, PH02Gene34051

Identifier: 22.5.1.3
Parent bin: Vesicle trafficking > exocytic trafficking > Exocyst complex
